# Nucleotide excision repair - Streptococcus chenjunshii
KEGG pathway schj03420
Organism: Streptococcus chenjunshii (Prokaryotes > Bacteria > Bacilli > Streptococcus)
Projected from a reference pathway through KEGG orthologs, so not all of it need apply to this organism.
Only part of this genome's gene assignments is listed here.
Class: Genetic Information Processing > Replication and repair

[Genes]
* ligA (DDV21_004295): DNA ligase (NAD+) [K01972; EC 6.5.1.2]
* polA (DDV21_011010): DNA polymerase I [K02335; EC 2.7.7.7]
* pcrA (DDV21_006475): ATP-dependent DNA helicase UvrD/PcrA/SRS2 [K03657; EC 5.6.2.4]
* uvrA (DDV21_002355): excinuclease ABC subunit A [K03701]
* uvrB (DDV21_007455): excinuclease ABC subunit B [K03702]
* uvrC (DDV21_005195): excinuclease ABC subunit C [K03703]
* mfd (DDV21_000055): transcription-repair coupling factor (superfamily II helicase) [K03723; EC 5.6.2.4]
